Citric Acid Cycle in Thermodesulfovibrio thiophilus DSM 17215
Subsystem of EMBL GEMs Thermodesulfovibrio thiophilus DSM 17215, a genome-scale metabolic model of Thermodesulfovibrio thiophilus DSM 17215. It holds 6 reactions and 5 genes.
The model file names no subsystems; reactions are grouped by the subsystem or pathway that their identifiers have in BiGG, VMH, KEGG or MetaCyc, so a group may be only a fragment of its pathway.

reaction | equation | compartment | EC | gene rule | PMID
ACONT: Aconitase | Citrate <=> Isocitrate | cytosol | 4.2.1.3 | WP_028844581.1 | -
ACONTb: Aconitase (half-reaction B, Isocitrate hydro-lyase) | Cis-Aconitate + H2O <=> Isocitrate | cytosol | 4.2.1.3 | WP_028844581.1 | -
ACONTa: Aconitase (half-reaction A, Citrate hydro-lyase) | Citrate <=> Cis-Aconitate + H2O | cytosol | 4.2.1.3 | WP_028844581.1 | -
AKGDH: 2-Oxogluterate dehydrogenase | 2-Oxoglutarate + CoA + NAD+ => CO2 + NADH + Succinyl-CoA | cytosol | 2.3.1.61 | - | -
FUM: Fumarase | Fumarate + H2O <=> L-Malate | cytosol | 4.2.1.2 | WP_028845582.1 and WP_028845583.1 | -
MDH: Malate dehydrogenase | L-Malate + NAD+ <=> H+ + NADH + Oxaloacetate | cytosol | 1.1.1.37 | WP_028844173.1 or WP_051178583.1 | -